# Cornified envelope formation - Gloeophyllum trabeum
KEGG pathway gtr04382
Organism: Gloeophyllum trabeum (Eukaryotes > Fungi > Basidiomycetes > Agaricomycetes)
Projected from a reference pathway through KEGG orthologs, so not all of it need apply to this organism.
Class: Organismal Systems > Development and regeneration

Genes:
  GLOTRDRAFT_48390: PLP-dependent transferase [K00654; EC 2.3.1.50]
  GLOTRDRAFT_66470: serine palmitoyltransferase [K00654; EC 2.3.1.50]
  GLOTRDRAFT_115925: oxidoreductase [K04708; EC 1.1.1.102]
  GLOTRDRAFT_138467: oxidoreductase [K04708; EC 1.1.1.102]
  GLOTRDRAFT_33496: oxidoreductase [K04708; EC 1.1.1.102]
  GLOTRDRAFT_108983: hypothetical protein [K00720; EC 2.4.1.80]
  GLOTRDRAFT_45684: hypothetical protein [K08726; EC 3.3.2.10, 3.1.3.76]
  GLOTRDRAFT_68350: epoxide hydrolase [K08726; EC 3.3.2.10, 3.1.3.76]
  GLOTRDRAFT_64665: serine/threonine specific protein phosphatase Sit4 [K04382; EC 3.1.3.16]
  GLOTRDRAFT_109153: ARM repeat-containing protein [K03456]
  GLOTRDRAFT_115616: protein phosphatase 2A regulatory subunit PR55 [K04354]
  GLOTRDRAFT_57277: protein phosphatase 2A regulatory B subunit [K11584]
  GLOTRDRAFT_45763: peptidase C1B, bleomycin hydrolase [K01372; EC 3.4.22.40]
  GLOTRDRAFT_58931: peptidase C1B, bleomycin hydrolase [K01372; EC 3.4.22.40]
